# Nitrogen metabolism - Enterobacter kobei ENHKU01
KEGG pathway eno00910
Organism: Enterobacter kobei ENHKU01 (Prokaryotes > Bacteria > Enterobacteria > Enterobacter)
Projected from a reference pathway through KEGG orthologs, so not all of it need apply to this organism.
Class: Metabolism > Energy metabolism

The biological process of the nitrogen cycle is a complex interplay among different microorganisms catalyzing different reactions, where nitrogen is found in various oxidation states ranging from +5 in nitrate to -3 in ammonia. The core nitrogen cycle involves four reduction pathways and two oxidation pathways. Nitrogen fixation is the process of reducing atmospheric molecular nitrogen to ammonia, a biologically useful reduced form incorporated into amino acids and other vital compounds. The ability of fixing atmospheric nitrogen by the nitrogenase enzyme complex is present in restricted prokaryotes (diazotrophs). The other reduction pathways are assimilatory nitrate reduction and dissimilatory nitrate reduction both for conversion to ammonia, and denitrification. Denitrification is a respiration in which nitrate or nitrite is reduced as a terminal electron acceptor under low oxygen or anoxic conditions, producing gaseous nitrogen compounds (N2, NO and N2O) to the atmosphere. The two oxidation pathways are nitrification and anaerobic ammonium oxidation (anammox). Nitrification is the oxidation of ammonia (NH3) with oxygen into nitrite followed by the oxidation of nitrite into nitrate. The first step is performed by ammonia-oxidizing microorganisms (e.g., Nitrosomonas and Nitrosococcus) and the second step by nitrite-oxidizing microorganisms (e.g., Nitrobacter). Anammox is a biochemical process of oxidizing ammonium (NH4+) into dinitrogen gas (N2) using nitrite as an electron acceptor. It occurs in the anammoxosome, a membrane bound compartment inside the cytoplasm, of anammox bacteria (e.g., Planctomycetes).

Assimilatory nitrate reduction, nitrate => ammonia (module M00531, complete in this genome)
(1) Nitrate <=> Nitrite. Nitrite + Acceptor + H2O <=> Nitrate + Reduced acceptor (R00798, EC 1.7.99.-). Catalysed by nitrate reductase / nitrite oxidoreductase, alpha subunit: narZ (ECENHK_11475), narG (ECENHK_12880); nitrate reductase / nitrite oxidoreductase, beta subunit: narY (ECENHK_11480); assimilatory nitrate reductase catalytic subunit: ECENHK_12905; nitrate reductase gamma subunit: ECENHK_11490, narI (ECENHK_12860).
(2) Nitrite => Ammonia. Ammonia + 3 NAD+ + 2 H2O <=> Nitrite + 3 NADH + 3 H+ (R00787, EC 1.7.1.15, 1.7.1.4). Catalysed by nitrite reductase [NAD(P)H]: ECENHK_12910; nitrite reductase (NADH) large subunit: ECENHK_20590; nitrite reductase (NADH) small subunit: nirD (ECENHK_20595). Alternatively: Ammonia + 3 NADP+ + 2 H2O <=> Nitrite + 3 NADPH + 3 H+ (R00789, EC 1.7.1.4). Catalysed by nitrite reductase [NAD(P)H]: ECENHK_12910.

Further reactions
Nitrate => Nitrite. Nitrate + Hydroquinone <=> Nitrite + Quinone + H2O (R09497, EC 1.7.5.1). Catalysed by nitrate reductase / nitrite oxidoreductase, alpha subunit: narZ, narG; nitrate reductase / nitrite oxidoreductase, beta subunit: narY; nitrate reductase gamma subunit: ECENHK_11490, narI.
Carbamoyl phosphate => Carbamate. ATP + Carbamate <=> ADP + Carbamoyl phosphate (R01395, EC 2.7.2.2). Catalysed by carbamate kinase: ECENHK_02560, ECENHK_17245.
Ammonia => L-Glutamine. ATP + L-Glutamate + Ammonia <=> ADP + Orthophosphate + L-Glutamine (R00253, EC 6.3.1.2). Catalysed by glutamine synthetase: glnA (ECENHK_21975).
L-Glutamate <=> Ammonia. L-Glutamate + NADP+ + H2O <=> 2-Oxoglutarate + Ammonia + NADPH + H+ (R00248, EC 1.4.1.13, 1.4.1.4). Catalysed by glutamate dehydrogenase (NADP+): ECENHK_08950; glutamate synthase (NADPH) large chain: gltB (ECENHK_19820); glutamate synthase (NADPH) small chain: gltD (ECENHK_19825).
L-Glutamine => L-Glutamate. 2 L-Glutamate + NADP+ <=> L-Glutamine + 2-Oxoglutarate + NADPH + H+ (R00114, EC 1.4.1.13). Catalysed by glutamate synthase (NADPH) large chain: gltB; glutamate synthase (NADPH) small chain: gltD.
CO2 => HCO3-. HCO3- + H+ <=> CO2 + H2O (R10092, EC 4.2.1.1). Catalysed by carbonic anhydrase: ECENHK_04070, ECENHK_09480; carbonic anhydrase: ECENHK_20035.
Hydroxylamine => Ammonia. Ammonia + NAD+ + H2O <=> Hydroxylamine + NADH + H+ (R00143, EC 1.7.99.1). Catalysed by hydroxylamine reductase: ECENHK_07475.

Other genes on the map
ECENHK_11470: nitrate/nitrite transport protein NarU [K02575]
ECENHK_12885: nitrate/nitrite transporter NarK [K02575]
ECENHK_12915: nitrate ABC transporter ATPases C and D [K15578; EC 7.3.2.4]
ECENHK_12920: nitrate ABC transporter, inner membrane subunit [K15577]
ECENHK_12925: nitrate transport protein NrtA [K15576]

Compounds on the reference map, across all species
Oxygen; CO2; Ammonia; L-Glutamate; Formate; L-Glutamine; Nitrite; Carbamoyl phosphate; Hydroxylamine; Nitrate; HCO3-; Formamide; Nitric oxide; Nitrogen; Nitrile; Nitrous oxide; Cyanate; Carbamate; Hydrazine; Nitroalkane

Modules complete in this genome
Assimilatory nitrate reduction, nitrate => ammonia (M00531)
Dissimilatory nitrate reduction, nitrate => ammonia (M00530)

Related pathways
Arginine biosynthesis; Alanine, aspartate and glutamate metabolism; Cyanoamino acid metabolism; Glyoxylate and dicarboxylate metabolism; Methane metabolism; Other carbon fixation pathways
